Cell wall organisation > hemicellulose > mixed-linked glucan > D-glucan synthase (CSLF)
Setaria italica, MapMan bin assignment (PLAZA 5.0)

Identifier: 21.2.4.1
Parent bin: Cell wall organisation > hemicellulose > mixed-linked glucan

Genes assigned to this bin (5):
Seita.2G347600, Seita.2G347700, Seita.2G347800, Seita.2G348000, Seita.6G052500
